One subsystem of EMBL GEMs Chlorobium luteolum DSM 273, a genome-scale metabolic model of Chlorobium luteolum DSM 273: 16 reactions and 10 genes.
The model file names no subsystems; reactions are grouped by the subsystem or pathway that their identifiers have in BiGG, VMH, KEGG or MetaCyc, so a group may be only a fragment of its pathway.

- 2-Amino-4-hydroxy-6-(erythro-1,2,3-trihydroxypropyl)dihydropteridine triphosphate + 3 H2O → Dihydroneopterin + 2 H+ + 3 Phosphate in the cytosol. Alkaline phosphatase  Dihydroneopterin (EC 3.1.3.1), encoded by WP_011358797.1.
- Glycolaldehyde + H2O + NAD+ → Glycolate + 2 H+ + NADH in the cytosol. Glycolaldehyde dehydrogenase (EC 1.2.1.21), encoded by WP_011357063.1.
- ATP + 2 Amino 4 hydroxy 6 hydroxymethyl 7 8 dihydropteridine → AMP + H+ + 2 Amino 4 hydroxy 6 hydroxymethyl 7 8 dihydropteridine diphosphate in the cytosol. 2-amino-4-hydroxy-6-hydroxymethyldihydropteridine diphosphokinase, encoded by WP_011357031.1.
- 4-Aminobenzoate + 2 Amino 4 hydroxy 6 hydroxymethyl 7 8 dihydropteridine diphosphate → Dihydropteroate + Diphosphate in the cytosol. Dihydropteroate synthase (EC 2.5.1.15), encoded by WP_011358402.1.
- 5-Formyltetrahydrofolate + H+ → H2O + 5,10-Methenyltetrahydrofolate in the cytosol. Aminomethyltransferase (EC 2.1.2.10), encoded by WP_011357751.1.
- H2O + 5,10-Methenyltetrahydrofolate ⇌ 10-Formyltetrahydrofolate + H+ in the cytosol. Methenyltetrahydrofolate cyclohydrolase (EC 3.5.4.9), encoded by WP_041463811.1.
- 10-Formyltetrahydrofolate + H2O → Formate + H+ + 5,6,7,8-Tetrahydrofolate in the cytosol. Formyltetrahydrofolate deformylase (EC 3.5.1.10), encoded by WP_011357230.1.
- ATP + Formate + 5,6,7,8-Tetrahydrofolate → 10-Formyltetrahydrofolate + ADP + Phosphate in the cytosol. Formate-tetrahydrofolate ligase (EC 6.3.4.3), encoded by WP_041463811.1.
- Glycine + NAD+ + 5,6,7,8-Tetrahydrofolate → CO2 + 5,10-Methylenetetrahydrofolate + NADH + Ammonium in the cytosol. Glycine Cleavage System (EC 2.1.2.10), encoded by WP_011358341.1.
- 5,10-Methylenetetrahydrofolate + NADP+ ⇌ 5,10-Methenyltetrahydrofolate + NADPH in the cytosol. Methylenetetrahydrofolate dehydrogenase (NADP) (EC 1.5.1.5), encoded by WP_041463811.1.
- H2O + 5,10-Methenyltetrahydrofolate → 5-Formyltetrahydrofolate + H+ in the cytosol. Tetrahydrofolate aminomethyltransferase (EC 2.1.2.10), encoded by WP_011358316.1.
- 5-Formyltetrahydrofolate + ATP → ADP + 5,10-Methenyltetrahydrofolate + Phosphate in the cytosol. 5 formethyltetrahydrofolate cyclo ligase (EC 6.3.3.2), encoded by WP_011357751.1.
- 5-Formyltetrahydrofolate + L-Glutamate + H+ → 5,6,7,8-Tetrahydrofolate + N-Formyl-L-glutamate in the cytosol. 5-Formyltetrahydrofolate (EC 2.1.2.5), no gene assigned.
- 2 H+ + 5,10-Methylenetetrahydrofolate + NADH → 5-Methyltetrahydrofolate + NAD+ in the cytosol. 5,10-methylenetetrahydrofolate reductase (NADH) (EC 1.5.1.20), encoded by WP_011358078.1.
- H+ + 5,10-Methylenetetrahydrofolate + NADH → 5-Methyltetrahydrofolate + NAD+ in the cytosol. 5,10-methylenetetrahydrofolate reductase (NADH) (EC 1.5.1.20), encoded by WP_011358078.1.
- 2 H+ + 5,10-Methylenetetrahydrofolate + NADPH → 5-Methyltetrahydrofolate + NADP+ in the cytosol. 5 10 methylenetetrahydrofolatereductase  NADPH (EC 1.5.1.20), encoded by WP_011358078.1.

Genes: WP_011358797.1, WP_011358402.1, WP_011357751.1, WP_011357230.1, WP_041463811.1, WP_011357063.1, WP_011358341.1, WP_011357031.1, WP_011358078.1, WP_011358316.1

Subsystem: Folate Metabolism